Organism: Oryza sativa ssp. indica
Source: MapMan bin assignment (PLAZA 5.0)

Genes assigned to this bin (1):
- OsR498G0100066400.01

MapMan bin: Protein biosynthesis > translation initiation > Pre-Initiation Complex (PIC) module > eIF3 mRNA-to-PIC binding complex > component eIF3a
Identifier: 17.4.1.3.1
Parent bin: Protein biosynthesis > translation initiation > Pre-Initiation Complex (PIC) module > eIF3 mRNA-to-PIC binding complex
